# Benzoate degradation - Ectothiorhodospira sp. BSL-9
KEGG pathway ebs00362
Organism: Ectothiorhodospira sp. BSL-9 (Prokaryotes > Bacteria > other Gammaproteobacteria > Ectothiorhodospira)
Genes are placed on KEGG's reference pathway by orthology. The organism may not use every step.
Only part of this genome's gene assignments is listed here.
Class: Metabolism > Xenobiotics biodegradation and metabolism

Reactions
* 2-Hydroxymuconate <=> gamma-Oxalocrotonate (R03966, EC 5.3.2.6). Catalysed by 4-oxalocrotonate tautomerase: ECTOBSL9_2132.
* Acetoacetyl-CoA => Acetyl-CoA. 2 Acetyl-CoA <=> CoA + Acetoacetyl-CoA (R00238, EC 2.3.1.9). Catalysed by acetyl-CoA C-acetyltransferase: ECTOBSL9_1891.
